# Coenzyme metabolism > prenylquinone biosynthesis > 4-hydroxybenzoate biosynthesis > p-coumarate:CoA ligase (4CL)

Organism: Tarenaya hassleriana
Source: MapMan bin assignment (PLAZA 5.0)

Genes assigned to this bin (3):
- THA.LOC104815164
- THA.LOC104817929
- THA.LOC104821776

Identifier: 7.8.1.1
Parent bin: Coenzyme metabolism > prenylquinone biosynthesis > 4-hydroxybenzoate biosynthesis
